Trehalose biosynthesis in Flavilitoribacter nigricans DSM 23189 = NBRC 102662

Class: Glycan biosynthesis. Proteins placed by automatic annotation (unreviewed entries).

Member: alpha,alpha-trehalose-phosphate synthase (UDP-forming) (EC 2.4.1.15). Genes: CRP01_14510 (A0A2D0NB33)
  D-glucose 6-phosphate + UDP-alpha-D-glucose = alpha,alpha-trehalose 6-phosphate + UDP + H(+) [RHEA:18889]
